Pentose phosphate pathway in Rufibacter tibetensis 1351

Genome GCF_001310085.1 (Bacteroidota); 6 of 8 orthologous groups present.

- Zwf, Glucose-6-phosphate dehydrogenase (COG0364; EC 1.1.1.49): DC20_RS15795 (WP_062544711.1, 502 aa)
  D-glucose 6-phosphate + NADP(+) = 6-phospho-D-glucono-1,5-lactone + NADPH + H(+)
- Pgl, 6-phosphogluconolactonase (COG0363; EC 3.1.1.31): DC20_RS15800 (WP_062544712.1, 242 aa), DC20_RS16445 (WP_062544828.1, 639 aa)
  6-phospho-D-glucono-1,5-lactone + H2O = 6-phospho-D-gluconate + H(+)
- Gnd, 6-phosphogluconate dehydrogenase (COG0362; EC 1.1.1.44): DC20_RS15790 (WP_218918714.1, 472 aa)
  6-phospho-D-gluconate + NADP(+) = D-ribulose 5-phosphate + CO2 + NADPH
- Rpe, Ribulose-5-phosphate 3-epimerase (COG0036; EC 5.1.3.1): DC20_RS18635 (WP_062545213.1, 220 aa)
  D-ribulose 5-phosphate = D-xylulose 5-phosphate
- RpiB, Ribose 5-phosphate isomerase B (COG0698; EC 5.3.1.6): DC20_RS08725 (WP_062543479.1, 143 aa)
  aldehydo-D-ribose 5-phosphate = D-ribulose 5-phosphate
- TalB, Transaldolase (COG0176; EC 2.2.1.2): DC20_RS00465 (WP_062542033.1, 224 aa), DC20_RS16595 (WP_062544852.1, 218 aa)
  D-sedoheptulose 7-phosphate + D-glyceraldehyde 3-phosphate = D-erythrose 4-phosphate + beta-D-fructose 6-phosphate
Not found in this genome: RpiA (COG0120), TktA (COG0021)
